Pathway: Ether lipid metabolism - Zalophus californianus (California sea lion)
KEGG pathway zca00565
Organism: Zalophus californianus (California sea lion) (Eukaryotes > Animals > Mammals > Carnivora)
The steps and any description are KEGG's general ones. This genome's genes are matched to them by orthology.
Class: Metabolism > Lipid metabolism

## Sulfoglycolipids biosynthesis, ceramide/1-alkyl-2-acylglycerol => sulfatide/seminolipid (module M00067, complete in this genome)
(1) N-Acylsphingosine => Galactosylceramide. UDP-alpha-D-galactose + N-Acylsphingosine <=> UDP + Galactosylceramide (R01500, EC 2.4.1.47). Catalysed by ceramide galactosyltransferase: UGT8 (113924512).
(2) Galactosylceramide => Sulfatide. 3'-Phosphoadenylyl sulfate + Galactosylceramide <=> Adenosine 3',5'-bisphosphate + Sulfatide (R04017, EC 2.8.2.11). Catalysed by galactosylceramide sulfotransferase: GAL3ST1 (113913356).
(3) New starting compound: 1-Alkyl-2-acylglycerol => Galactosyl-1-alkyl-2-acylglycerol. 1-Alkyl-2-acylglycerol + UDP-alpha-D-galactose <=> Galactosyl-1-alkyl-2-acylglycerol + UDP (R10804, EC 2.4.1.47). Catalysed by ceramide galactosyltransferase: UGT8.
(4) Galactosyl-1-alkyl-2-acylglycerol => Seminolipid. 3'-Phosphoadenylyl sulfate + Galactosyl-1-alkyl-2-acylglycerol <=> Adenosine 3',5'-bisphosphate + Seminolipid (R10805, EC 2.8.2.11). Catalysed by galactosylceramide sulfotransferase: GAL3ST1.

## Further reactions
- 1-(1-Alkenyl)-sn-glycero-3-phosphocholine => sn-Glycero-3-phosphocholine. 1-(1-Alkenyl)-sn-glycero-3-phosphocholine + H2O <=> Aldehyde + sn-Glycero-3-phosphocholine (R02745, EC 3.3.2.2). Catalysed by alkenylglycerophosphocholine hydrolase: TMEM86A (113915060), TMEM86B (113935875).
- sn-Glycero-3-phosphoethanolamine => 1-(1-Alkenyl)-sn-glycero-3-phosphoethanolamine. 1-(1-Alkenyl)-sn-glycero-3-phosphoethanolamine + H2O <=> Aldehyde + sn-Glycero-3-phosphoethanolamine (R03415, EC 3.3.2.2). Catalysed by alkenylglycerophosphocholine hydrolase: TMEM86A, TMEM86B.
- 1-(1-Alkenyl)-sn-glycero-3-phosphoethanolamine => O-1-Alk-1-enyl-2-acyl-sn-glycero-3-phosphoethanolamine. Acyl-CoA + 1-(1-Alkenyl)-sn-glycero-3-phosphoethanolamine <=> CoA + O-1-Alk-1-enyl-2-acyl-sn-glycero-3-phosphoethanolamine (R04413, EC 2.3.1.121). Catalysed by lysophospholipid acyltransferase: LPCAT4 (113908515), 118357244.
- O-1-Alk-1-enyl-2-acyl-sn-glycero-3-phosphoethanolamine => 1-(1-Alkenyl)-sn-glycero-3-phosphoethanolamine. O-1-Alk-1-enyl-2-acyl-sn-glycero-3-phosphoethanolamine + H2O <=> 1-(1-Alkenyl)-sn-glycero-3-phosphoethanolamine + Carboxylate (R07379, EC 3.1.1.4). Catalysed by secretory phospholipase A2: PLA2G1B (113912807), PLA2G3 (113913331), 113915369, PLA2G12B (113923476), PLA2G12A (113924303), PLA2G2C (113927001), 113933017, PLA2G2F (113937702), PLA2G2D (113938253), PLA2G5 (113939618); phospholipase B1, membrane-associated: PLB1 (113938158); cytosolic phospholipase A2: PLA2G4D (113909202), PLA2G4F (113910110), PLA2G4E (113910160), PLA2G4A (113933605); calcium-independent phospholipase A2: PLA2G6 (113922061); HRAS-like suppressor 3: 113913759, PLAAT3 (113914323).
- 1-(1-Alkenyl)-sn-glycero-3-phosphoethanolamine => 1-(1-Alkenyl)-sn-glycerol. 1-(1-Alkenyl)-sn-glycero-3-phosphoethanolamine + H2O <=> 1-(1-Alkenyl)-sn-glycerol + Ethanolamine phosphate (R07380, EC 3.1.4.-). Catalysed by ectonucleotide pyrophosphatase/phosphodiesterase family member 6: ENPP6 (113925321).
- 1-(1-Alkenyl)-sn-glycero-3-phosphoethanolamine => 1-(1-Alkenyl)-sn-glycero-3-phosphate. 1-(1-Alkenyl)-sn-glycero-3-phosphoethanolamine + H2O <=> 1-(1-Alkenyl)-sn-glycero-3-phosphate + Ethanolamine (R07388, EC 3.1.4.39). Catalysed by ectonucleotide pyrophosphatase/phosphodiesterase family member 2: ENPP2 (113908626); lysophospholipase D: 113917958, GDPD3 (113933256), GDPD1 (113939643).
- O-1-Alk-1-enyl-2-acyl-sn-glycero-3-phosphoethanolamine <=> 1-Alkenyl-2-acylglycerol. O-1-Alk-1-enyl-2-acyl-sn-glycero-3-phosphoethanolamine + CMP <=> 1-Alkenyl-2-acylglycerol + CDP-ethanolamine (R07384, EC 2.7.8.1). Catalysed by ethanolaminephosphotransferase: SELENOI (113937284); choline/ethanolamine phosphotransferase: CEPT1 (113916509).
- O-1-Alk-1-enyl-2-acyl-sn-glycero-3-phosphoethanolamine => 2-Acyl-1-(1-alkenyl)-sn-glycero-3-phosphate. O-1-Alk-1-enyl-2-acyl-sn-glycero-3-phosphoethanolamine + H2O <=> 2-Acyl-1-(1-alkenyl)-sn-glycero-3-phosphate + Ethanolamine (R07385, EC 3.1.4.4). Catalysed by phospholipase D1/2: PLD2 (113908095), PLD1 (113916642); phospholipase D3/4: PLD4 (113909486), PLD3 (113935536).
- 1-Alkyl-2-acetyl-sn-glycerol => 2-Acetyl-1-alkyl-sn-glycero-3-phosphocholine. CDP-choline + 1-Alkyl-2-acetyl-sn-glycerol <=> CMP + 2-Acetyl-1-alkyl-sn-glycero-3-phosphocholine (R04321, EC 2.7.8.2). Catalysed by diacylglycerol cholinephosphotransferase: CHPT1 (113922039); choline/ethanolamine phosphotransferase: CEPT1.
- 2-Acetyl-1-alkyl-sn-glycero-3-phosphocholine => 1-Organyl-2-lyso-sn-glycero-3-phosphocholine. 2-Acetyl-1-alkyl-sn-glycero-3-phosphocholine + H2O <=> 1-Organyl-2-lyso-sn-glycero-3-phosphocholine + Acetate (R04452, EC 3.1.1.47). Catalysed by platelet-activating factor acetylhydrolase: PLA2G7 (113926681), PAFAH2 (113927181); platelet-activating factor acetylhydrolase IB subunit alpha: PAFAH1B1 (113939203); platelet-activating factor acetylhydrolase IB subunit beta/gamma: PAFAH1B2 (113913738), 113936221, PAFAH1B3 (113936626).
- 1-Organyl-2-lyso-sn-glycero-3-phosphocholine => 2-Acetyl-1-alkyl-sn-glycero-3-phosphocholine. Acetyl-CoA + 1-Organyl-2-lyso-sn-glycero-3-phosphocholine <=> CoA + 2-Acetyl-1-alkyl-sn-glycero-3-phosphocholine (R03437, EC 2.3.1.67). Catalysed by lysophosphatidylcholine acyltransferase / lyso-PAF acetyltransferase: LPCAT1 (113929415), LPCAT2 (113936534); lysophospholipid acyltransferase: LPCAT4, 118357244.
- 1-Organyl-2-lyso-sn-glycero-3-phosphocholine => 1-Radyl-2-acyl-sn-glycero-3-phosphocholine. Acyl-CoA + 1-Organyl-2-lyso-sn-glycero-3-phosphocholine <=> CoA + 1-Radyl-2-acyl-sn-glycero-3-phosphocholine (R03438, EC 2.3.1.23). Catalysed by lysophosphatidylcholine acyltransferase / lyso-PAF acetyltransferase: LPCAT1, LPCAT2.
- 1-Radyl-2-acyl-sn-glycero-3-phosphocholine => 1-Organyl-2-lyso-sn-glycero-3-phosphocholine. 1-Radyl-2-acyl-sn-glycero-3-phosphocholine + H2O <=> 1-Organyl-2-lyso-sn-glycero-3-phosphocholine + Carboxylate (R07387, EC 3.1.1.4). Catalysed by secretory phospholipase A2: PLA2G1B, PLA2G3, 113915369, PLA2G12B, PLA2G12A, PLA2G2C, 113933017, PLA2G2F, PLA2G2D, PLA2G5; phospholipase B1, membrane-associated: PLB1; cytosolic phospholipase A2: PLA2G4D, PLA2G4F, PLA2G4E, PLA2G4A; calcium-independent phospholipase A2: PLA2G6; HRAS-like suppressor 3: 113913759, PLAAT3.
- 2-Acyl-1-alkyl-sn-glycero-3-phosphate => 1-Alkyl-2-acylglycerol. 2-Acyl-1-alkyl-sn-glycero-3-phosphate + H2O <=> 1-Alkyl-2-acylglycerol + Orthophosphate (R04162, EC 3.1.3.4). Catalysed by phospholipid phosphatase: PLPP2 (113918263), PLPP1 (113928744), PLPP3 (113929726).
- 1-Alkyl-2-acylglycerol => 1-Alkyl-2-acylglycerophosphoethanolamine. CDP-ethanolamine + 1-Alkyl-2-acylglycerol <=> CMP + 1-Alkyl-2-acylglycerophosphoethanolamine (R06364, EC 2.7.8.1). Catalysed by ethanolaminephosphotransferase: SELENOI; choline/ethanolamine phosphotransferase: CEPT1.
- 1-Alkyl-2-acylglycerophosphoethanolamine => O-1-Alk-1-enyl-2-acyl-sn-glycero-3-phosphoethanolamine. 1-Alkyl-2-acylglycerophosphoethanolamine + 2 Ferrocytochrome b5 + Oxygen + 2 H+ <=> O-1-Alk-1-enyl-2-acyl-sn-glycero-3-phosphoethanolamine + 2 Ferricytochrome b5 + 2 H2O (R04571, EC 1.14.19.77). Catalysed by plasmanylethanolamine desaturase: 113937342.
- 1-Alkyl-2-acylglycerol => 1-Radyl-2-acyl-sn-glycero-3-phosphocholine. 1-Alkyl-2-acylglycerol + CDP-choline <=> 1-Radyl-2-acyl-sn-glycero-3-phosphocholine + CMP (R07389, EC 2.7.8.2). Catalysed by diacylglycerol cholinephosphotransferase: CHPT1; choline/ethanolamine phosphotransferase: CEPT1.
- Acylglycerone phosphate => O-Alkylglycerone phosphate. Acylglycerone phosphate + Long-chain alcohol <=> O-Alkylglycerone phosphate + Long-chain acid anion (R04311, EC 2.5.1.26). Catalysed by alkyldihydroxyacetonephosphate synthase: AGPS (113919694).

## Compounds on the reference map, across all species
sn-Glycero-3-phosphocholine; Plasmenylcholine; sn-Glycero-3-phosphoethanolamine; 2-Acetyl-1-alkyl-sn-glycero-3-phosphate; 1-Alkyl-sn-glycerol; 1-Alkyl-2-acylglycerol; Acylglycerone phosphate; 1-Alkenyl-2-acylglycerol; O-Alkylglycerone phosphate; 1-Alkyl-2-acetyl-sn-glycerol; 1-Alkyl-sn-glycero-3-phosphate; 1-Organyl-2-lyso-sn-glycero-3-phosphocholine; 1-O-Alkyl-2-acetyl-3-acyl-sn-glycerol; 1-Alkyl-2-acylglycerophosphoethanolamine; 1-(1-Alkenyl)-sn-glycero-3-phosphocholine; 2-Acetyl-1-alkyl-sn-glycero-3-phosphocholine; 1-(1-Alkenyl)-sn-glycero-3-phosphoethanolamine; O-1-Alk-1-enyl-2-acyl-sn-glycero-3-phosphoethanolamine; 1-Radyl-2-acyl-sn-glycero-3-phosphocholine; 2-Acyl-1-alkyl-sn-glycero-3-phosphate; 1-(1-Alkenyl)-sn-glycerol; 1-(1-Alkenyl)-sn-glycero-3-phosphate; 2-Acyl-1-(1-alkenyl)-sn-glycero-3-phosphate; Seminolipid; Galactosyl-1-alkyl-2-acylglycerol

## Modules complete in this genome
- Sulfoglycolipids biosynthesis, ceramide/1-alkyl-2-acylglycerol => sulfatide/seminolipid (M00067)

## Related pathways
- Glycerophospholipid metabolism
